# Purine Ribonucleosides Degradation (SMP0507846)

Organism: Acetomicrobium hydrogeniformans
Category: Metabolite Pathway / Metabolic
Propagated by homology from SMP0002088

## Description
Purine ribonucleoside degradation leads to the production of alpha-D-ribose-1-phosphate. Xanthosine is transported into the cytosol through a xapB. Once in the cytosol xanthosine interacts with phosphate through a xanthosine phosphorylase resulting in the release of a xanthine and a alpha-D-ribose-1-phosphate. Adenosine is transported through a nupC or a nupG transporter, once inside the cytosol it can either react with a phosphate through a adenosine phosphorylase resultin in the release of a adenine and an alpha-D-ribose-1-phosphate. Adenosine reacts with water and hydrogen ion through a adenosine deaminase resulting in the release of ammonium and inosine. Inosine reacts with phosphate through a inosine phosphorylase resulting in the release of a hypoxanthine and an alpha-D-ribose-1-phosphate. Guanosine reacts with a phosphate through a guanosine phosphorylase resulting in the release of a guanine and a alpha-D-ribose-1-phosphate.

## Reactions among these elements
1. D-Ribose 5-phosphate => Ribose 1-phosphate; enzyme:  phosphopentomutase
2. Adenosine + Phosphate <=> Adenine + Ribose 1-phosphate; enzyme: Purine nucleoside phosphorylase, purine nucleoside phosphorylase
3. Inosine + Phosphate <=> Hypoxanthine + Ribose 1-phosphate; enzyme: Purine nucleoside phosphorylase, purine nucleoside phosphorylase
4. Guanosine + Phosphate <=> Guanine + Ribose 1-phosphate; enzyme: Purine nucleoside phosphorylase, purine nucleoside phosphorylase
5. Xanthosine + Phosphate <=> Xanthine + Ribose 1-phosphate; enzyme: Purine nucleoside phosphorylase

## Proteins
Glycerol-3-phosphate transporter; Transcription termination/antitermination protein NusA; Phosphopentomutase; Xanthine phosphoribosyltransferase; Flagellin; Purine nucleoside phosphorylase

## Genes in the diagram
HMPREF1705_03746, nusA, deoB, gpt, HMPREF1705_03121, HMPREF1705_03412

## Compounds and other labels in the diagram
Adenine; Adenosine; Ammonium; D-Ribose 5-phosphate; diphosphate; Guanine; Guanosine; Hydrogen Ion; Hypoxanthine; Inosine; Magnesium; Phosphate; phosphopentomutase; Phosphoribosyl pyrophosphate; Ribose 1-phosphate; Transcription termination/antitermination protein NusA; Water; Xanthine; Xanthosine; Xanthylic acid